RNA biosynthesis > RNA polymerase II-dependent transcription > transcription co-activation > SAGA complex > SPT recruitment module > assembly platform component TRA1
Solanum lycopersicum, MapMan bin assignment (MapMan store resource 539)

Identifier: 15.3.4.3.3.1
Parent bin: RNA biosynthesis > RNA polymerase II-dependent transcription > transcription co-activation > SAGA complex > SPT recruitment module

Genes assigned to this bin (1):
- LOC101258912 (uncharacterized LOC101258912)
